Serine biosynthesis in Renibacterium salmoninarum ATCC 33209

Genome GCF_000018885.1 (Actinomycetota); 3 of 4 orthologous groups present.

- SerA, Phosphoglycerate dehydrogenase (COG0111; EC 1.1.1.95): RSAL33209_RS04485 (WP_233496577.1, 314 aa), RSAL33209_RS04510 (WP_012244475.1, 530 aa), RSAL33209_RS18285 (WP_012246785.1, 102 aa), RSAL33209_RS18340 (WP_012243574.1, 166 aa), RSAL33209_RS18345 (WP_012243575.1, 148 aa)
  (2R)-3-phosphoglycerate + NAD(+) = 3-phosphooxypyruvate + NADH + H(+)
- SerB, Phosphoserine phosphatase (COG0560; EC 3.1.3.3): RSAL33209_RS09265 (WP_049758951.1, 296 aa), RSAL33209_RS12025 (WP_012246095.1, 270 aa)
  (1) O-phospho-L-serine + H2O = L-serine + phosphate. (2) O-phospho-D-serine + H2O = D-serine + phosphate
- GlyA, Glycine/serine hydroxymethyltransferase (COG0112; EC 2.1.2.1): RSAL33209_RS01130 (WP_012243735.1, 430 aa), RSAL33209_RS07520 (WP_012245132.1, 430 aa)
  (6R)-5,10-methylene-5,6,7,8-tetrahydrofolate + glycine + H2O = (6S)-5,6,7,8-tetrahydrofolate + L-serine
Not found in this genome: SerC (COG1932)
